MapMan bin: Protein homeostasis > ubiquitin-proteasome system > ubiquitin-fold protein deconjugation > ubiquitin deconjugation > OTU deubiquitinase activities
Species: Zea mays
Database: MapMan bin assignment (PLAZA 5.0)
Identifier: 19.2.3.1.2
Parent bin: Protein homeostasis > ubiquitin-proteasome system > ubiquitin-fold protein deconjugation > ubiquitin deconjugation
Child terms with annotated genes: Protein homeostasis > ubiquitin-proteasome system > ubiquitin-fold protein deconjugation > ubiquitin deconjugation > OTU deubiquitinase activities > deubiquitinase (OTU1) (1); Protein homeostasis > ubiquitin-proteasome system > ubiquitin-fold protein deconjugation > ubiquitin deconjugation > OTU deubiquitinase activities > deubiquitinase (OTU2) (1); Protein homeostasis > ubiquitin-proteasome system > ubiquitin-fold protein deconjugation > ubiquitin deconjugation > OTU deubiquitinase activities > deubiquitinase (OTU3-4) (4); Protein homeostasis > ubiquitin-proteasome system > ubiquitin-fold protein deconjugation > ubiquitin deconjugation > OTU deubiquitinase activities > deubiquitinase (OTU5) (1); Protein homeostasis > ubiquitin-proteasome system > ubiquitin-fold protein deconjugation > ubiquitin deconjugation > OTU deubiquitinase activities > deubiquitinase (OTU6-12) (11)

Protein homeostasis > ubiquitin-proteasome system > ubiquitin-fold protein deconjugation > ubiquitin deconjugation > OTU deubiquitinase activities > deubiquitinase (OTU1) (1):
LOC100217258

Protein homeostasis > ubiquitin-proteasome system > ubiquitin-fold protein deconjugation > ubiquitin deconjugation > OTU deubiquitinase activities > deubiquitinase (OTU2) (1):
LOC100279494

Protein homeostasis > ubiquitin-proteasome system > ubiquitin-fold protein deconjugation > ubiquitin deconjugation > OTU deubiquitinase activities > deubiquitinase (OTU3-4) (4):
LOC100284472, LOC100273272, LOC100193463, Zm00001eb144440

Protein homeostasis > ubiquitin-proteasome system > ubiquitin-fold protein deconjugation > ubiquitin deconjugation > OTU deubiquitinase activities > deubiquitinase (OTU5) (1):
LOC100284877

Protein homeostasis > ubiquitin-proteasome system > ubiquitin-fold protein deconjugation > ubiquitin deconjugation > OTU deubiquitinase activities > deubiquitinase (OTU6-12) (11):
- LOC100192862 (Cysteine proteinases superfamily protein)
- LOC100279737 (uncharacterized LOC100279737)
- LOC100281212 (uncharacterized LOC100281212)
- LOC100282393 (uncharacterized LOC100282393)
- LOC100285337 (Cysteine-type peptidase)
- LOC100285430 (uncharacterized LOC100285430)
- LOC100383706 (uncharacterized LOC100383706)
- LOC103164604 (uncharacterized LOC103164604)
- LOC103645785 (OVARIAN TUMOR DOMAIN-containing deubiquitinating enzyme 7)
- Zm00001eb353770
- Zm00001eb423140
